One subsystem of Lelliottia_amnigena_S22_bc22_testmultiplegenomes (TheMEMOLab/SalmonMicrobialGenomeAtlas_SMGA), a genome-scale metabolic model of Lelliottia amnigena: 155 reactions and 111 genes.

- ATP + Water -> ADP + proton + hydrogenphosphate in the cytosol. Demand for ATP, Cytosolic, no gene assigned.
- -> DNA replication in the cytosol. DNA replication, encoded by Lelliottia_amnigena_S22_bc22__testmultiplegenomes.RAST.CDS.1488 or (Lelliottia_amnigena_S22_bc22__testmultiplegenomes.RAST.CDS.1098 and Lelliottia_amnigena_S22_bc22__testmultiplegenomes.RAST.CDS.629 and Lelliottia_amnigena_S22_bc22__testmultiplegenomes.RAST.CDS.2500 and (Lelliottia_amnigena_S22_bc22__testmultiplegenomes.RAST.CDS.4643 or Lelliottia_amnigena_S22_bc22__testmultiplegenomes.RAST.CDS.4644) and Lelliottia_amnigena_S22_bc22__testmultiplegenomes.RAST.CDS.2353 and Lelliottia_amnigena_S22_bc22__testmultiplegenomes.RAST.CDS.2355 and Lelliottia_amnigena_S22_bc22__testmultiplegenomes.RAST.CDS.1313 and Lelliottia_amnigena_S22_bc22__testmultiplegenomes.RAST.CDS.2045 and Lelliottia_amnigena_S22_bc22__testmultiplegenomes.RAST.CDS.2356 and Lelliottia_amnigena_S22_bc22__testmultiplegenomes.RAST.CDS.3923 and Lelliottia_amnigena_S22_bc22__testmultiplegenomes.RAST.CDS.1515) or (Lelliottia_amnigena_S22_bc22__testmultiplegenomes.RAST.CDS.4188 or Lelliottia_amnigena_S22_bc22__testmultiplegenomes.RAST.CDS.4403) or Lelliottia_amnigena_S22_bc22__testmultiplegenomes.RAST.CDS.1647 or Lelliottia_amnigena_S22_bc22__testmultiplegenomes.RAST.CDS.1731 or Lelliottia_amnigena_S22_bc22__testmultiplegenomes.RAST.CDS.2936 or (Lelliottia_amnigena_S22_bc22__testmultiplegenomes.RAST.CDS.3098 or Lelliottia_amnigena_S22_bc22__testmultiplegenomes.RAST.CDS.3097).
- -> Protein biosynthesis in the cytosol. Protein biosynthesis, encoded by (Lelliottia_amnigena_S22_bc22__testmultiplegenomes.RAST.CDS.1921 and Lelliottia_amnigena_S22_bc22__testmultiplegenomes.RAST.CDS.2827 and Lelliottia_amnigena_S22_bc22__testmultiplegenomes.RAST.CDS.2916 and Lelliottia_amnigena_S22_bc22__testmultiplegenomes.RAST.CDS.2847 and Lelliottia_amnigena_S22_bc22__testmultiplegenomes.RAST.CDS.2828 and Lelliottia_amnigena_S22_bc22__testmultiplegenomes.RAST.CDS.1675 and Lelliottia_amnigena_S22_bc22__testmultiplegenomes.RAST.CDS.2986 and Lelliottia_amnigena_S22_bc22__testmultiplegenomes.RAST.CDS.2834 and Lelliottia_amnigena_S22_bc22__testmultiplegenomes.RAST.CDS.2833 and Lelliottia_amnigena_S22_bc22__testmultiplegenomes.RAST.CDS.2820 and Lelliottia_amnigena_S22_bc22__testmultiplegenomes.RAST.CDS.2825 and Lelliottia_amnigena_S22_bc22__testmultiplegenomes.RAST.CDS.487 and Lelliottia_amnigena_S22_bc22__testmultiplegenomes.RAST.CDS.484 and Lelliottia_amnigena_S22_bc22__testmultiplegenomes.RAST.CDS.2357 and Lelliottia_amnigena_S22_bc22__testmultiplegenomes.RAST.CDS.486 and Lelliottia_amnigena_S22_bc22__testmultiplegenomes.RAST.CDS.2821 and Lelliottia_amnigena_S22_bc22__testmultiplegenomes.RAST.CDS.2226 and Lelliottia_amnigena_S22_bc22__testmultiplegenomes.RAST.CDS.2225 and Lelliottia_amnigena_S22_bc22__testmultiplegenomes.RAST.CDS.2853 and Lelliottia_amnigena_S22_bc22__testmultiplegenomes.RAST.CDS.4380 and (Lelliottia_amnigena_S22_bc22__testmultiplegenomes.RAST.CDS.2842 or Lelliottia_amnigena_S22_bc22__testmultiplegenomes.RAST.CDS.1327) and Lelliottia_amnigena_S22_bc22__testmultiplegenomes.RAST.CDS.3803 and Lelliottia_amnigena_S22_bc22__testmultiplegenomes.RAST.CDS.3615 and Lelliottia_amnigena_S22_bc22__testmultiplegenomes.RAST.CDS.1328 and Lelliottia_amnigena_S22_bc22__testmultiplegenomes.RAST.CDS.2814 and Lelliottia_amnigena_S22_bc22__testmultiplegenomes.RAST.CDS.4009 and Lelliottia_amnigena_S22_bc22__testmultiplegenomes.RAST.CDS.641 and Lelliottia_amnigena_S22_bc22__testmultiplegenomes.RAST.CDS.854 and Lelliottia_amnigena_S22_bc22__testmultiplegenomes.RAST.CDS.2836 and Lelliottia_amnigena_S22_bc22__testmultiplegenomes.RAST.CDS.1673 and Lelliottia_amnigena_S22_bc22__testmultiplegenomes.RAST.CDS.1919 and Lelliottia_amnigena_S22_bc22__testmultiplegenomes.RAST.CDS.2831 and Lelliottia_amnigena_S22_bc22__testmultiplegenomes.RAST.CDS.2830 and Lelliottia_amnigena_S22_bc22__testmultiplegenomes.RAST.CDS.2845 and (Lelliottia_amnigena_S22_bc22__testmultiplegenomes.RAST.CDS.1095 or Lelliottia_amnigena_S22_bc22__testmultiplegenomes.RAST.CDS.1096) and Lelliottia_amnigena_S22_bc22__testmultiplegenomes.RAST.CDS.2840 and Lelliottia_amnigena_S22_bc22__testmultiplegenomes.RAST.CDS.2120 and Lelliottia_amnigena_S22_bc22__testmultiplegenomes.RAST.CDS.2835 and (Lelliottia_amnigena_S22_bc22__testmultiplegenomes.RAST.CDS.1277 or Lelliottia_amnigena_S22_bc22__testmultiplegenomes.RAST.CDS.1278) and Lelliottia_amnigena_S22_bc22__testmultiplegenomes.RAST.CDS.2917 and Lelliottia_amnigena_S22_bc22__testmultiplegenomes.RAST.CDS.3099 and Lelliottia_amnigena_S22_bc22__testmultiplegenomes.RAST.CDS.2838 and Lelliottia_amnigena_S22_bc22__testmultiplegenomes.RAST.CDS.2966 and Lelliottia_amnigena_S22_bc22__testmultiplegenomes.RAST.CDS.4372 and Lelliottia_amnigena_S22_bc22__testmultiplegenomes.RAST.CDS.2119 and Lelliottia_amnigena_S22_bc22__testmultiplegenomes.RAST.CDS.2823 and Lelliottia_amnigena_S22_bc22__testmultiplegenomes.RAST.CDS.2837 and (Lelliottia_amnigena_S22_bc22__testmultiplegenomes.RAST.CDS.1784 or Lelliottia_amnigena_S22_bc22__testmultiplegenomes.RAST.CDS.2772) and (Lelliottia_amnigena_S22_bc22__testmultiplegenomes.RAST.CDS.810 or Lelliottia_amnigena_S22_bc22__testmultiplegenomes.RAST.CDS.809) and Lelliottia_amnigena_S22_bc22__testmultiplegenomes.RAST.CDS.485 and Lelliottia_amnigena_S22_bc22__testmultiplegenomes.RAST.CDS.365 and Lelliottia_amnigena_S22_bc22__testmultiplegenomes.RAST.CDS.2822 and Lelliottia_amnigena_S22_bc22__testmultiplegenomes.RAST.CDS.1918 and Lelliottia_amnigena_S22_bc22__testmultiplegenomes.RAST.CDS.2967 and Lelliottia_amnigena_S22_bc22__testmultiplegenomes.RAST.CDS.2824 and Lelliottia_amnigena_S22_bc22__testmultiplegenomes.RAST.CDS.1530 and Lelliottia_amnigena_S22_bc22__testmultiplegenomes.RAST.CDS.2826 and Lelliottia_amnigena_S22_bc22__testmultiplegenomes.RAST.CDS.2839 and (Lelliottia_amnigena_S22_bc22__testmultiplegenomes.RAST.CDS.490 or Lelliottia_amnigena_S22_bc22__testmultiplegenomes.RAST.CDS.489) and (Lelliottia_amnigena_S22_bc22__testmultiplegenomes.RAST.CDS.3720 or Lelliottia_amnigena_S22_bc22__testmultiplegenomes.RAST.CDS.3719) and Lelliottia_amnigena_S22_bc22__testmultiplegenomes.RAST.CDS.3618 and Lelliottia_amnigena_S22_bc22__testmultiplegenomes.RAST.CDS.2832 and Lelliottia_amnigena_S22_bc22__testmultiplegenomes.RAST.CDS.3475 and Lelliottia_amnigena_S22_bc22__testmultiplegenomes.RAST.CDS.2813 and Lelliottia_amnigena_S22_bc22__testmultiplegenomes.RAST.CDS.3312 and Lelliottia_amnigena_S22_bc22__testmultiplegenomes.RAST.CDS.2844 and Lelliottia_amnigena_S22_bc22__testmultiplegenomes.RAST.CDS.2935 and Lelliottia_amnigena_S22_bc22__testmultiplegenomes.RAST.CDS.2843 and Lelliottia_amnigena_S22_bc22__testmultiplegenomes.RAST.CDS.2157 and Lelliottia_amnigena_S22_bc22__testmultiplegenomes.RAST.CDS.2156 and Lelliottia_amnigena_S22_bc22__testmultiplegenomes.RAST.CDS.2829) or (Lelliottia_amnigena_S22_bc22__testmultiplegenomes.RAST.CDS.1510 or Lelliottia_amnigena_S22_bc22__testmultiplegenomes.RAST.CDS.1509) or Lelliottia_amnigena_S22_bc22__testmultiplegenomes.RAST.CDS.3940 or Lelliottia_amnigena_S22_bc22__testmultiplegenomes.RAST.CDS.2121 or Lelliottia_amnigena_S22_bc22__testmultiplegenomes.RAST.CDS.2118.
- -> RNA transcription in the cytosol. RNA transcription, encoded by Lelliottia_amnigena_S22_bc22__testmultiplegenomes.RAST.CDS.2358 and Lelliottia_amnigena_S22_bc22__testmultiplegenomes.RAST.CDS.3841 and Lelliottia_amnigena_S22_bc22__testmultiplegenomes.RAST.CDS.3096 and (Lelliottia_amnigena_S22_bc22__testmultiplegenomes.RAST.CDS.2116 or Lelliottia_amnigena_S22_bc22__testmultiplegenomes.RAST.CDS.2117) and Lelliottia_amnigena_S22_bc22__testmultiplegenomes.RAST.CDS.2982 and (Lelliottia_amnigena_S22_bc22__testmultiplegenomes.RAST.CDS.2116 or Lelliottia_amnigena_S22_bc22__testmultiplegenomes.RAST.CDS.2117) and Lelliottia_amnigena_S22_bc22__testmultiplegenomes.RAST.CDS.2846 and Lelliottia_amnigena_S22_bc22__testmultiplegenomes.RAST.CDS.3657.
Boundary reactions, cytosol, leaves the system: 5-deoxyribose; 5-Methylthio-D-ribose; Hydroquinone; KDO(2)-lipid IV(A) with laurate.
Boundary reactions, cytosol, both ways: 4,5-dihydroxy-2,3-pentanedione; Produced biomass.
Boundary reactions, extracellular space, both ways: 2-Dehydro-3-deoxy-D-gluconate; Acetate; Acetaldehyde; N-acetyl-D-glucosamine; Adenine; Adenosine; Adenosylcobalamin; D-alanine; L-alanine; D-Alanyl-D-alanine; L-arabinose; Arbutin; L-arginine; L-asparagine; L-aspartate; Biotin; butanesulfonate; benzoate; Benzamide; calcium(2+); Cob(I)alamin; Cadmium; cellobiose; L-cysteinylglycine; Citrate; Chloride; Carbon dioxide; Co2+; Cu2+; Cytidine; 2-deoxyadenosine; Deoxycytidine; Deoxyguanosine; Deoxyinosine; Deoxyuridine; ethanesulfonate; Ethanol; Fe2+; Fe3+; Ferrichrome; Formate; D-Fructose; L-Fucose 1-phosphate; Fumarate; D-Glucose 6-phosphate; D-Galactose; D-Galactonate; galactitol; D-Galacturonate; D-Glucosamine; glycolaldehyde; D-glucose; D-gluconate; D-glucarate(2-); D-glucuronate; L-glutamine; L-glutamate; Glycine; glycine betaine; Glycerol; Glycerol 3-phosphate; Gly-Cys; Guanosine; Reduced glutathione; proton; Water; Hexadecanoate (n-C16:0); hexanesulfonate; Hg2+; L-histidine; Hypoxanthine; L-isoleucine; Inosine; Isethionic acid; potassium; D-lactate; L-lactate; Lactose; L-leucine; L-lysine; D-Malate; L-malate; Maltose; Maltohexaose; maltotriose; D-Mannose; D-Mannose 6-phosphate; mannotriose (beta-1,4); D-Methionine; L-methionine; L-methionine-R-sulfoxide; L-Methionine Sulfoxide; magnesium; Mn2+; D-Mannitol; methanesulfonate; Sodium; Ammonium; nickel; NMN; Nitrite; Nitrate; O2; octadecanoate (n-C18:0); Ornithine; Lead; L-phenylalanine; Protoheme; hydrogenphosphate; (R)-Pantothenate; Diphosphate; Phenylpropanoate; Phosphonate; L-proline; Putrescine; Pyruvate; D-ribose; L-Rhamnose; Salicin; D-glucitol; D-serine; L-serine; Siroheme; Shikimate; sulfate; Spermidine; Stachyose; Succinate; Sucrose; sulfoacetate; Thiamin; L-threonine; Thymine; Thymidine; Trehalose; L-tryptophan; thiosulfate(2-); tetradecanoate (n-C14:0); L-tyrosine; uracil; Uridine; L-valine; Xanthine; aldehydo-D-xylose; Zinc.

Subsystem: Exchange/demand reaction